AGORA2 Clostridium butyricum DKU 01: Transport, extracellular (part 1 of 2)
Organism: Clostridium butyricum DKU 01
180 reactions and 215 genes.

reaction | equation | compartment | EC | gene rule | PMID
12PPDt: S-Propane-1,2-diol facilitated transport | (S)-propane-1,2-diol [extracellular space] <=> (S)-propane-1,2-diol [cytosol] | several | - | - | -
4ABZt2: 4-aminobenzoic acid transport via proton symport | 4-Aminobenzoate [extracellular space] + H+ [extracellular space] => 4-Aminobenzoate [cytosol] + H+ [cytosol] | several | - | - | -
5FURAt: 5-Fluorouracil transport via Faciliated Diffusion | 5-Fluorouracil [extracellular space] <=> 5-Fluorouracil [cytosol] | several | - | - | -
ACALDt: Acetaldehyde Reversible Transport | Acetaldehyde [extracellular space] <=> Acetaldehyde [cytosol] | several | - | - | -
ACGApts: N-Acetyl-D-glucosamine transport via PEP:Pyr PTS | N-acetyl-D-glucosamine [extracellular space] + Phosphoenolpyruvate [cytosol] => N-acetyl-D-glucosamine 6-phosphate(2-) [cytosol] + Pyruvate [cytosol] | several | 2.7.1.69 | unknown genes and CBDKU1_RS14340 | -
PYRt2r: Transport of Pyruvate Reversible via Proton Symport | H+ [extracellular space] + Pyruvate [extracellular space] <=> H+ [cytosol] + Pyruvate [cytosol] | several | - | - | -
ACtr: acetate transporter | Acetate [extracellular space] <=> Acetate [cytosol] | several | - | - | -
ADOCBLabc: Adenosylcobalamin transport via ABC system | Adenosylcobalamin [extracellular space] + ATP [cytosol] + H2O [cytosol] => Adenosylcobalamin [cytosol] + ADP [cytosol] + H+ [cytosol] + phosphate [cytosol] | several | - | 1306409.3.3875_54.peg or 1306409.3.3876_56.peg or 1306409.3.3877_55.peg | -
ALAASPabc: L-alanyl-L-aspartate transport via ABC system | L-alanyl-L-aspartate [extracellular space] + ATP [cytosol] + H2O [cytosol] => ADP [cytosol] + L-alanyl-L-aspartate [cytosol] + H+ [cytosol] + phosphate [cytosol] | several | - | (CBDKU1_RS08745 or CBDKU1_RS01025 or CBDKU1_RS08705 or CBDKU1_RS01930 or CBDKU1_RS19865) or (CBDKU1_RS01920 or CBDKU1_RS08755 or CBDKU1_RS19855) or (CBDKU1_RS19860 or CBDKU1_RS08750 or CBDKU1_RS08710 or CBDKU1_RS01030 or CBDKU1_RS01925) or CBDKU1_RS01045 or (CBDKU1_RS19845 or CBDKU1_RS08715 or CBDKU1_RS01910 or CBDKU1_RS08740 or CBDKU1_RS13590) | -
ALAGLNabc: L-alanyl-L-glutamine transport via ABC system | L-alanyl-L-glutamine [extracellular space] + ATP [cytosol] + H2O [cytosol] => ADP [cytosol] + L-alanyl-L-glutamine [cytosol] + H+ [cytosol] + phosphate [cytosol] | several | - | (CBDKU1_RS01930 or CBDKU1_RS08705 or CBDKU1_RS08745 or CBDKU1_RS01025 or CBDKU1_RS19865) or (CBDKU1_RS01920 or CBDKU1_RS08755 or CBDKU1_RS19855) or (CBDKU1_RS01030 or CBDKU1_RS08710 or CBDKU1_RS19860 or CBDKU1_RS08750 or CBDKU1_RS01925) or CBDKU1_RS01045 or (CBDKU1_RS19845 or CBDKU1_RS08715 or CBDKU1_RS01910 or CBDKU1_RS13590 or CBDKU1_RS08740) | -
ALAGLUabc: L-alanyl-L-glutamate transport via ABC system | L-alanyl-L-glutamate [extracellular space] + ATP [cytosol] + H2O [cytosol] => ADP [cytosol] + L-alanyl-L-glutamate [cytosol] + H+ [cytosol] + phosphate [cytosol] | several | - | (CBDKU1_RS19865 or CBDKU1_RS08745 or CBDKU1_RS01025 or CBDKU1_RS01930 or CBDKU1_RS08705) or (CBDKU1_RS01920 or CBDKU1_RS19855 or CBDKU1_RS08755) or (CBDKU1_RS19860 or CBDKU1_RS08750 or CBDKU1_RS08710 or CBDKU1_RS01030 or CBDKU1_RS01925) or CBDKU1_RS01045 or (CBDKU1_RS08715 or CBDKU1_RS19845 or CBDKU1_RS01910 or CBDKU1_RS13590 or CBDKU1_RS08740) | -
ALAGLYabc: L-alanylglycine transport via ABC system | L-alanylglycine [extracellular space] + ATP [cytosol] + H2O [cytosol] => ADP [cytosol] + L-alanylglycine [cytosol] + H+ [cytosol] + phosphate [cytosol] | several | - | (CBDKU1_RS19865 or CBDKU1_RS08745 or CBDKU1_RS01025 or CBDKU1_RS01930 or CBDKU1_RS08705) or (CBDKU1_RS01920 or CBDKU1_RS19855 or CBDKU1_RS08755) or (CBDKU1_RS01925 or CBDKU1_RS08710 or CBDKU1_RS01030 or CBDKU1_RS08750 or CBDKU1_RS19860) or CBDKU1_RS01045 or (CBDKU1_RS19845 or CBDKU1_RS08715 or CBDKU1_RS13590 or CBDKU1_RS08740 or CBDKU1_RS01910) | -
ALAHISabc: L-alanyl-L-histidine transport via ABC system | L-alanyl-L-histidine [extracellular space] + ATP [cytosol] + H2O [cytosol] => ADP [cytosol] + L-alanyl-L-histidine [cytosol] + H+ [cytosol] + phosphate [cytosol] | several | - | (CBDKU1_RS08745 or CBDKU1_RS01025 or CBDKU1_RS08705 or CBDKU1_RS01930 or CBDKU1_RS19865) or (CBDKU1_RS01920 or CBDKU1_RS19855 or CBDKU1_RS08755) or (CBDKU1_RS01925 or CBDKU1_RS08710 or CBDKU1_RS01030 or CBDKU1_RS08750 or CBDKU1_RS19860) or CBDKU1_RS01045 or (CBDKU1_RS08740 or CBDKU1_RS13590 or CBDKU1_RS01910 or CBDKU1_RS08715 or CBDKU1_RS19845) | -
ALALEUabc: L-alanyl-L-leucine transport via ABC system | L-alanyl-L-leucine [extracellular space] + ATP [cytosol] + H2O [cytosol] => ADP [cytosol] + L-alanyl-L-leucine [cytosol] + H+ [cytosol] + phosphate [cytosol] | several | - | (CBDKU1_RS19865 or CBDKU1_RS08705 or CBDKU1_RS01930 or CBDKU1_RS01025 or CBDKU1_RS08745) or (CBDKU1_RS01920 or CBDKU1_RS08755 or CBDKU1_RS19855) or (CBDKU1_RS01925 or CBDKU1_RS08750 or CBDKU1_RS19860 or CBDKU1_RS08710 or CBDKU1_RS01030) or CBDKU1_RS01045 or (CBDKU1_RS13590 or CBDKU1_RS08740 or CBDKU1_RS01910 or CBDKU1_RS08715 or CBDKU1_RS19845) | -
ALATHRabc: L-alanyl-L-threonine transport via ABC system | L-alanyl-L-threonine [extracellular space] + ATP [cytosol] + H2O [cytosol] => ADP [cytosol] + L-alanyl-L-threonine [cytosol] + H+ [cytosol] + phosphate [cytosol] | several | - | (CBDKU1_RS19865 or CBDKU1_RS01930 or CBDKU1_RS08705 or CBDKU1_RS01025 or CBDKU1_RS08745) or (CBDKU1_RS19855 or CBDKU1_RS08755 or CBDKU1_RS01920) or (CBDKU1_RS01925 or CBDKU1_RS08710 or CBDKU1_RS01030 or CBDKU1_RS19860 or CBDKU1_RS08750) or CBDKU1_RS01045 or (CBDKU1_RS08715 or CBDKU1_RS19845 or CBDKU1_RS01910 or CBDKU1_RS08740 or CBDKU1_RS13590) | -
ALAt2r: L-Alanine Reversible Transport via Proton Symport | L-alanine [extracellular space] + H+ [extracellular space] <=> L-alanine [cytosol] + H+ [cytosol] | several | - | CBDKU1_RS19445 or WP_003428865.1 | -
ALLTNt2r: Allatoin transport in via proton symport | Allantoin [extracellular space] + H+ [extracellular space] <=> Allantoin [cytosol] + H+ [cytosol] | several | - | CBDKU1_RS08020 or CBDKU1_RS17800 | -
ARBTpts: arbutin transport via PEP:Pyr PTS | Arbutin [extracellular space] + Phosphoenolpyruvate [cytosol] => Arbutin 6-phosphate [cytosol] + Pyruvate [cytosol] | several | - | (CBDKU1_RS03310 or CBDKU1_RS17205 or CBDKU1_RS19220) and unknown gene and CBDKU1_RS14340 and (CBDKU1_RS03310 or CBDKU1_RS17205 or CBDKU1_RS19220) and (CBDKU1_RS19220 or CBDKU1_RS17205 or CBDKU1_RS03310) | -
ARBabc: L-arabinose transport via ABC system | L-arabinose [extracellular space] + ATP [cytosol] + H2O [cytosol] => ADP [cytosol] + L-arabinose [cytosol] + H+ [cytosol] + phosphate [cytosol] | several | 3.6.3.17 | (CBDKU1_RS05930 and CBDKU1_RS05940 and (CBDKU1_RS18880 or CBDKU1_RS05935)) or (CBDKU1_RS11590 or CBDKU1_RS02000) or (unknown gene and CBDKU1_RS02560 and unknown gene) | -
ASO3t: arsenite transport via diffusion | arsenite [extracellular space] <=> arsenite [cytosol] | several | - | WP_003424960.1 | -
ASO4t: Arsenate transport via permease | arsenate [extracellular space] <=> arsenate [cytosol] | several | - | WP_003424960.1 | -
BTNabc: Biotin transport via ABC system | ATP [cytosol] + Biotin [extracellular space] + H2O [cytosol] => ADP [cytosol] + Biotin [cytosol] + H+ [cytosol] + phosphate [cytosol] | several | - | 1306409.3.3984_16.peg or 1306409.3.423_16.peg | -
BUTSO3abc: butanesulfonate transport via ABC system | ATP [cytosol] + butanesulfonate [extracellular space] + H2O [cytosol] => ADP [cytosol] + butanesulfonate [cytosol] + H+ [cytosol] + phosphate [cytosol] | several | - | CBDKU1_RS10090 and unknown genes | -
BUTt2r: Butyrate Transport via Proton Symport, Reversible | Butyrate [extracellular space] + H+ [extracellular space] <=> Butyrate [cytosol] + H+ [cytosol] | several | - | - | -
BZAMt2r: Benzamide transport via proton symport | Benzamide [extracellular space] + H+ [extracellular space] <=> Benzamide [cytosol] + H+ [cytosol] | several | - | - | -
BZte: beta-glucuronidase reaction product export Benzoate | benzoate [cytosol] => benzoate [extracellular space] | several | - | - | -
CADVt: Lysine/Cadaverine antiporter | 1,5-Diaminopentane [cytosol] + H+ [extracellular space] + L-lysine [extracellular space] <=> 1,5-Diaminopentane [extracellular space] + H+ [cytosol] + L-lysine [cytosol] | several | - | CBDKU1_RS10400 | -
CAt4i: Calcium transport via proton antiport, irreversible | calcium(2+) [extracellular space] + H+ [cytosol] => calcium(2+) [cytosol] + H+ [extracellular space] | several | - | CBDKU1_RS05860 or WP_003426945.1 | -
CBL1abc: Cob(1)alamin transport via ABC system | ATP [cytosol] + Cob(I)alamin [extracellular space] + H2O [cytosol] => ADP [cytosol] + Cob(I)alamin [cytosol] + H+ [cytosol] + phosphate [cytosol] | several | 3.6.3.33 | unknown gene and CBDKU1_RS19180 and CBDKU1_RS19185 and CBDKU1_RS19175 | -
CBL2abc: Cob(II)alamin transport via ABC system | ATP [cytosol] + Cob(II)alamin [extracellular space] + H2O [cytosol] => ADP [cytosol] + Cob(II)alamin [cytosol] + H+ [cytosol] + phosphate [cytosol] | several | - | CBDKU1_RS19180 and CBDKU1_RS19185 and CBDKU1_RS19175 | -
CD2abc1: cadmium transport out via ABC system | ATP [cytosol] + Cadmium [cytosol] + H2O [cytosol] => ADP [cytosol] + Cadmium [extracellular space] + H+ [cytosol] + phosphate [cytosol] | several | 3.6.3.3, 3.6.3.46 | CBDKU1_RS00525 or CBDKU1_RS07535 or CBDKU1_RS10850 or CBDKU1_RS13840 | -
CELBpts: cellobiose transport via PEPPyr PTS | cellobiose [extracellular space] + Phosphoenolpyruvate [cytosol] => 6-Phospho-beta-D-glucosyl-(1,4)-D-glucose [cytosol] + Pyruvate [cytosol] | several | - | ((CBDKU1_RS01455 or CBDKU1_RS17965 or CBDKU1_RS15870 or CBDKU1_RS13870 or CBDKU1_RS01410 or CBDKU1_RS13335) and (CBDKU1_RS01465 or CBDKU1_RS15880 or CBDKU1_RS13855 or CBDKU1_RS01405)) or (CBDKU1_RS15875 or CBDKU1_RS01460 or CBDKU1_RS01415 or CBDKU1_RS13875) | -
CGLYabc: L-cysteinylglycine transport via ABC system | ATP [cytosol] + L-cysteinylglycine [extracellular space] + H2O [cytosol] => ADP [cytosol] + L-cysteinylglycine [cytosol] + H+ [cytosol] + phosphate [cytosol] | several | - | (CBDKU1_RS19865 or CBDKU1_RS01930 or CBDKU1_RS08705 or CBDKU1_RS08745 or CBDKU1_RS01025) or (CBDKU1_RS19855 or CBDKU1_RS08755 or CBDKU1_RS01920) or (CBDKU1_RS01925 or CBDKU1_RS08710 or CBDKU1_RS01030 or CBDKU1_RS08750 or CBDKU1_RS19860) or CBDKU1_RS01045 or (CBDKU1_RS08740 or CBDKU1_RS13590 or CBDKU1_RS01910 or CBDKU1_RS19845 or CBDKU1_RS08715) | -
CO2t: CO2 Transporter via Diffusion | CO2 [extracellular space] <=> CO2 [cytosol] | several | - | - | -
COBALTt5: cobalt transport in/out via permease (no H+) | Co2+ [cytosol] <=> Co2+ [extracellular space] | several | - | CBDKU1_RS14795 | -
CRO4t3: chromate transport out via proton antiport | chromate [cytosol] + H+ [extracellular space] <=> chromate [extracellular space] + H+ [cytosol] | several | - | CBDKU1_RS11215 or CBDKU1_RS02630 or CBDKU1_RS02635 | -
CSNt2: cytosine transport in via proton symport | cytosine [extracellular space] + H+ [extracellular space] => cytosine [cytosol] + H+ [cytosol] | several | - | (WP_003427959.1 and unknown gene) or (CBDKU1_RS08020 or CBDKU1_RS17800) | -
DALAt2r: D-Alanine Transport via Proton Symport | D-alanine [extracellular space] + H+ [extracellular space] <=> D-alanine [cytosol] + H+ [cytosol] | several | - | WP_003428865.1 or CBDKU1_RS19445 | -
DEXTRINabc: Dextrin uptake via ABC transporter | ATP [cytosol] + Dextrin [extracellular space] + H2O [cytosol] => ADP [cytosol] + Dextrin [cytosol] + H+ [cytosol] + phosphate [cytosol] | several | - | - | -
DFDCYTDabc: Gemcitabine (2,2-difluorodeoxycytidine) Purine nucleoside ABC transporter | ATP [cytosol] + Gemcitabine [extracellular space] + H2O [cytosol] => ADP [cytosol] + Gemcitabine [cytosol] + H+ [cytosol] + phosphate [cytosol] | several | - | - | -
DFDURIte: 2,2-Difluorodeoxyuridine export | 2,2-Difluorodeoxyuridine [cytosol] => 2,2-Difluorodeoxyuridine [extracellular space] | several | - | - | -
DRIBabc: Deoxyribose transport via ABC system | ATP [cytosol] + 2-deoxy-D-ribose [extracellular space] + H2O [cytosol] => ADP [cytosol] + 2-deoxy-D-ribose [cytosol] + H+ [cytosol] + phosphate [cytosol] | several | - | CBDKU1_RS16630 and CBDKU1_RS16635 and CBDKU1_RS16645 and CBDKU1_RS16640 | -
D_LACt2: D-Lactate Transport via Proton Symport | H+ [extracellular space] + D-lactate [extracellular space] <=> H+ [cytosol] + D-lactate [cytosol] | several | - | - | -
ETHSO3abc: ethanesulfonate transport via ABC system | ATP [cytosol] + ethanesulfonate [extracellular space] + H2O [cytosol] => ADP [cytosol] + ethanesulfonate [cytosol] + H+ [cytosol] + phosphate [cytosol] | several | - | unknown genes and CBDKU1_RS10090 | -
ETOHt2r: ethanol reversible transport via proton symport | Ethanol [extracellular space] + H+ [extracellular space] <=> Ethanol [cytosol] + H+ [cytosol] | several | - | - | -
FCSNt: 5-fluorocytosine transport via Faciliated Diffusion | 5-Fluorocytosine [extracellular space] <=> 5-Fluorocytosine [cytosol] | several | - | - | -
FE2abc: iron (II) transport via ABC system | ATP [cytosol] + Fe2+ [extracellular space] + H2O [cytosol] => ADP [cytosol] + Fe2+ [cytosol] + H+ [cytosol] + phosphate [cytosol] | several | - | CBDKU1_RS16620 or CBDKU1_RS11160 or CBDKU1_RS07710 or WP_002581701.1 or WP_003428977.1 | -
FE3abc: iron (III) transport via ABC system | ATP [cytosol] + Fe3+ [extracellular space] + H2O [cytosol] => ADP [cytosol] + Fe3+ [cytosol] + H+ [cytosol] + phosphate [cytosol] | several | 3.6.3.30 | - | -
FECRMabc: Ferrichrome transport via ABC module | ATP [cytosol] + Ferrichrome [extracellular space] + H2O [cytosol] => ADP [cytosol] + Ferrichrome [cytosol] + H+ [cytosol] + phosphate [cytosol] | several | - | CBDKU1_RS16475 and unknown genes | -
FOLABCCte: Folate Transport by ABCa11 | ATP [cytosol] + Folate [cytosol] + H2O [cytosol] => ADP [cytosol] + Folate [extracellular space] + H+ [cytosol] + phosphate [cytosol] | several | - | 1306409.3.2916_26.peg or 1306409.3.2917_27.peg or 1306409.3.2918_27.peg | -
FORt2r: formate transport in via proton symport | Formate [extracellular space] + H+ [extracellular space] <=> Formate [cytosol] + H+ [cytosol] | several | - | (WP_003410740.1 or WP_003431558.1) or (CBDKU1_RS14005 or CBDKU1_RS17235) | -
FRUpts: D-fructose transport via PEP:Pyr PTS | D-Fructose [extracellular space] + Phosphoenolpyruvate [cytosol] => D-Fructose 1-phosphate [cytosol] + Pyruvate [cytosol] | several | - | CBDKU1_RS05680 and CBDKU1_RS05680 and CBDKU1_RS14340 and unknown gene and CBDKU1_RS05680 | -
FRUt1r: Transport of D-Fructose via Uniport | D-Fructose [extracellular space] <=> D-Fructose [cytosol] | several | - | - | -
FUMt2: fumarate irreversible transport via symport | Fumarate [extracellular space] + H+ [extracellular space] => Fumarate [cytosol] + H+ [cytosol] | several | - | - | -
GALTpts: Galactitol transport via PEP:Pyr PTS | galactitol [extracellular space] + Phosphoenolpyruvate [cytosol] => Galactitol 1-phosphate [cytosol] + Pyruvate [cytosol] | several | - | unknown genes and CBDKU1_RS14340 and unknown genes | -
GALURt2r: galacturonate transport in via proton symport | D-Galacturonate [cytosol] + H+ [cytosol] <=> D-Galacturonate [extracellular space] + H+ [extracellular space] | several | - | - | -
GALabc: D-galactose transport via ABC system | ATP [cytosol] + D-Galactose [extracellular space] + H2O [cytosol] => ADP [cytosol] + D-Galactose [cytosol] + H+ [cytosol] + phosphate [cytosol] | several | 3.6.3.17 | unknown genes and (CBDKU1_RS06670 or CBDKU1_RS04060 or CBDKU1_RS06665) | -
GALt1r: Galactose Transport (Uniport) | D-Galactose [extracellular space] <=> D-Galactose [cytosol] | several | - | - | -
GAMpts: D-glucosamine transport via PEP:Pyr PTS | D-Glucosamine [extracellular space] + Phosphoenolpyruvate [cytosol] => D-Glucosamine 6-phosphate [cytosol] + Pyruvate [cytosol] | several | - | unknown gene and CBDKU1_RS14340 | -
GLCabc: D-glucose transport via ABC system | ATP [cytosol] + D-glucose [extracellular space] + H2O [cytosol] => ADP [cytosol] + D-glucose [cytosol] + H+ [cytosol] + phosphate [cytosol] | several | 3.6.3.17 | ((CBDKU1_RS05935 or CBDKU1_RS18880) and CBDKU1_RS05940 and CBDKU1_RS05930) or (CBDKU1_RS11590 or CBDKU1_RS02000) | -
GLCpts: D-glucose transport via PEP:Pyr PTS | D-glucose [extracellular space] + Phosphoenolpyruvate [cytosol] => D-Glucose 6-phosphate [cytosol] + Pyruvate [cytosol] | several | - | (CBDKU1_RS19895 and (CBDKU1_RS19900 or CBDKU1_RS19895) and CBDKU1_RS19895) or (CBDKU1_RS19895 and (CBDKU1_RS19895 or CBDKU1_RS19900) and unknown gene and CBDKU1_RS14340 and CBDKU1_RS19895) or ((CBDKU1_RS14175 or CBDKU1_RS17420) and (CBDKU1_RS17420 or CBDKU1_RS14175)) | -
GLNt4: Transport of L-Glutamine  via Sodium Symport, Reversible | L-glutamine [extracellular space] + Sodium [extracellular space] => L-glutamine [cytosol] + Sodium [cytosol] | several | - | CBDKU1_RS10755 | -
GLUt2r: L-glutamate transport via proton symport, reversible | L-glutamate [extracellular space] + H+ [extracellular space] <=> L-glutamate [cytosol] + H+ [cytosol] | several | - | CBDKU1_RS10040 or CBDKU1_RS18775 | -
GLYASNabc: Glycyl-L-asparagine transport via ABC system | ATP [cytosol] + Glycyl-L-asparagine [extracellular space] + H2O [cytosol] => ADP [cytosol] + Glycyl-L-asparagine [cytosol] + H+ [cytosol] + phosphate [cytosol] | several | - | (CBDKU1_RS08745 or CBDKU1_RS01025 or CBDKU1_RS01930 or CBDKU1_RS08705 or CBDKU1_RS19865) or (CBDKU1_RS01920 or CBDKU1_RS08755 or CBDKU1_RS19855) or (CBDKU1_RS01925 or CBDKU1_RS19860 or CBDKU1_RS08750 or CBDKU1_RS01030 or CBDKU1_RS08710) or CBDKU1_RS01045 or (CBDKU1_RS13590 or CBDKU1_RS08740 or CBDKU1_RS01910 or CBDKU1_RS19845 or CBDKU1_RS08715) | -
GLYASPabc: Glycyl-L-aspartate transport via ABC system | ATP [cytosol] + Glycyl-L-aspartate [extracellular space] + H2O [cytosol] => ADP [cytosol] + Glycyl-L-aspartate [cytosol] + H+ [cytosol] + phosphate [cytosol] | several | - | (CBDKU1_RS01025 or CBDKU1_RS08745 or CBDKU1_RS08705 or CBDKU1_RS01930 or CBDKU1_RS19865) or (CBDKU1_RS19855 or CBDKU1_RS08755 or CBDKU1_RS01920) or (CBDKU1_RS01925 or CBDKU1_RS08750 or CBDKU1_RS19860 or CBDKU1_RS08710 or CBDKU1_RS01030) or CBDKU1_RS01045 or (CBDKU1_RS08740 or CBDKU1_RS13590 or CBDKU1_RS01910 or CBDKU1_RS19845 or CBDKU1_RS08715) | -
GLYBabc: Glycine betaine transport via ABC system | ATP [cytosol] + glycine betaine [extracellular space] + H2O [cytosol] => ADP [cytosol] + glycine betaine [cytosol] + H+ [cytosol] + phosphate [cytosol] | several | - | CBDKU1_RS01320 or CBDKU1_RS01325 | -
GLYC3Pabc: sn-Glycerol 3-phosphate transport via ABC system | ATP [cytosol] + Glycerol 3-phosphate [extracellular space] + H2O [cytosol] => ADP [cytosol] + Glycerol 3-phosphate [cytosol] + H+ [cytosol] + phosphate [cytosol] | several | 3.6.3.20 | (CBDKU1_RS18885 or CBDKU1_RS01470 or CBDKU1_RS17310) or CBDKU1_RS17305 or CBDKU1_RS17300 | -
GLYCYSabc: Gly-Cys ABC transporter | ATP [cytosol] + Gly-Cys [extracellular space] + H2O [cytosol] => ADP [cytosol] + Gly-Cys [cytosol] + H+ [cytosol] + phosphate [cytosol] | several | - | (CBDKU1_RS19865 or CBDKU1_RS01930 or CBDKU1_RS08705 or CBDKU1_RS08745 or CBDKU1_RS01025) or (CBDKU1_RS19855 or CBDKU1_RS08755 or CBDKU1_RS01920) or (CBDKU1_RS01925 or CBDKU1_RS08710 or CBDKU1_RS01030 or CBDKU1_RS19860 or CBDKU1_RS08750) or CBDKU1_RS01045 or (CBDKU1_RS08715 or CBDKU1_RS19845 or CBDKU1_RS08740 or CBDKU1_RS13590 or CBDKU1_RS01910) | -
GLYCt: Glycerol Transport via Channel | Glycerol [cytosol] <=> Glycerol [extracellular space] | several | - | CBDKU1_RS04470 or WP_003426066.1 | -
GLYGLNabc: Glycyl-L-glutamine transport via ABC system | ATP [cytosol] + Glycyl-L-glutamine [extracellular space] + H2O [cytosol] => ADP [cytosol] + Glycyl-L-glutamine [cytosol] + H+ [cytosol] + phosphate [cytosol] | several | - | (CBDKU1_RS19865 or CBDKU1_RS01025 or CBDKU1_RS08745 or CBDKU1_RS08705 or CBDKU1_RS01930) or (CBDKU1_RS19855 or CBDKU1_RS08755 or CBDKU1_RS01920) or (CBDKU1_RS01925 or CBDKU1_RS08710 or CBDKU1_RS01030 or CBDKU1_RS08750 or CBDKU1_RS19860) or CBDKU1_RS01045 or (CBDKU1_RS13590 or CBDKU1_RS08740 or CBDKU1_RS01910 or CBDKU1_RS19845 or CBDKU1_RS08715) | -
GLYGLUabc: Glycyl-L-glutamate transport via ABC system | ATP [cytosol] + Glycyl-L-glutamate [extracellular space] + H2O [cytosol] => ADP [cytosol] + Glycyl-L-glutamate [cytosol] + H+ [cytosol] + phosphate [cytosol] | several | - | (CBDKU1_RS19865 or CBDKU1_RS01025 or CBDKU1_RS08745 or CBDKU1_RS01930 or CBDKU1_RS08705) or (CBDKU1_RS01920 or CBDKU1_RS08755 or CBDKU1_RS19855) or (CBDKU1_RS08710 or CBDKU1_RS01030 or CBDKU1_RS08750 or CBDKU1_RS19860 or CBDKU1_RS01925) or CBDKU1_RS01045 or (CBDKU1_RS08715 or CBDKU1_RS19845 or CBDKU1_RS01910 or CBDKU1_RS13590 or CBDKU1_RS08740) | -
GLYLEUPEPT1tc: Transport of Glycylleucine by the Apical Pept1 Amino Acid Transporters | Glycylleucine [extracellular space] + H+ [extracellular space] => Glycylleucine [cytosol] + H+ [cytosol] | several | - | (CBDKU1_RS01025 or CBDKU1_RS08745 or CBDKU1_RS08705 or CBDKU1_RS01930 or CBDKU1_RS19865) or (CBDKU1_RS08755 or CBDKU1_RS19855 or CBDKU1_RS01920) or (CBDKU1_RS01925 or CBDKU1_RS08750 or CBDKU1_RS19860 or CBDKU1_RS01030 or CBDKU1_RS08710) or CBDKU1_RS01045 or (CBDKU1_RS19845 or CBDKU1_RS08715 or CBDKU1_RS01910 or CBDKU1_RS13590 or CBDKU1_RS08740) | -
GLYMETabc: Glycyl-L-methionine transport via ABC system | ATP [cytosol] + Glycyl-L-methionine [extracellular space] + H2O [cytosol] => ADP [cytosol] + Glycyl-L-methionine [cytosol] + H+ [cytosol] + phosphate [cytosol] | several | - | (CBDKU1_RS19865 or CBDKU1_RS08705 or CBDKU1_RS01930 or CBDKU1_RS01025 or CBDKU1_RS08745) or (CBDKU1_RS01920 or CBDKU1_RS19855 or CBDKU1_RS08755) or (CBDKU1_RS08710 or CBDKU1_RS01030 or CBDKU1_RS19860 or CBDKU1_RS08750 or CBDKU1_RS01925) or CBDKU1_RS01045 or (CBDKU1_RS08715 or CBDKU1_RS19845 or CBDKU1_RS01910 or CBDKU1_RS13590 or CBDKU1_RS08740) | -
GLYPHEabc: Glycyl-L-phenylalanine transport via ABC system | ATP [cytosol] + Glycylphenylalanine [extracellular space] + H2O [cytosol] => ADP [cytosol] + Glycylphenylalanine [cytosol] + H+ [cytosol] + phosphate [cytosol] | several | - | (CBDKU1_RS19865 or CBDKU1_RS08745 or CBDKU1_RS01025 or CBDKU1_RS01930 or CBDKU1_RS08705) or (CBDKU1_RS08755 or CBDKU1_RS19855 or CBDKU1_RS01920) or (CBDKU1_RS01925 or CBDKU1_RS08710 or CBDKU1_RS01030 or CBDKU1_RS08750 or CBDKU1_RS19860) or CBDKU1_RS01045 or (CBDKU1_RS19845 or CBDKU1_RS08715 or CBDKU1_RS01910 or CBDKU1_RS13590 or CBDKU1_RS08740) | -
GLYPROabc: Glycyl-L-proline transport via ABC system | ATP [cytosol] + Glycylproline [extracellular space] + H2O [cytosol] => ADP [cytosol] + Glycylproline [cytosol] + H+ [cytosol] + phosphate [cytosol] | several | - | (CBDKU1_RS08745 or CBDKU1_RS01025 or CBDKU1_RS08705 or CBDKU1_RS01930 or CBDKU1_RS19865) or (CBDKU1_RS08755 or CBDKU1_RS19855 or CBDKU1_RS01920) or (CBDKU1_RS01925 or CBDKU1_RS19860 or CBDKU1_RS08750 or CBDKU1_RS08710 or CBDKU1_RS01030) or CBDKU1_RS01045 or (CBDKU1_RS08740 or CBDKU1_RS13590 or CBDKU1_RS01910 or CBDKU1_RS08715 or CBDKU1_RS19845) | -
GLYTYRabc: Glycyl-L-tyrosine transport via ABC system | ATP [cytosol] + Glycyl-L-tyrosine [extracellular space] + H2O [cytosol] => ADP [cytosol] + Glycyl-L-tyrosine [cytosol] + H+ [cytosol] + phosphate [cytosol] | several | - | (CBDKU1_RS19865 or CBDKU1_RS01930 or CBDKU1_RS08705 or CBDKU1_RS08745 or CBDKU1_RS01025) or (CBDKU1_RS08755 or CBDKU1_RS19855 or CBDKU1_RS01920) or (CBDKU1_RS01030 or CBDKU1_RS08710 or CBDKU1_RS19860 or CBDKU1_RS08750 or CBDKU1_RS01925) or CBDKU1_RS01045 or (CBDKU1_RS08715 or CBDKU1_RS19845 or CBDKU1_RS01910 or CBDKU1_RS13590 or CBDKU1_RS08740) | -
H2Ot: H2O Transport via Diffusion | H2O [extracellular space] <=> H2O [cytosol] | several | - | - | -
H2td: hydrogen transport | Hydrogen [cytosol] <=> Hydrogen [extracellular space] | several | - | - | -
HEMEti: Heme transport via ABC system | ATP [cytosol] + H2O [cytosol] + Protoheme [extracellular space] => ADP [cytosol] + H+ [cytosol] + Protoheme [cytosol] + phosphate [cytosol] | several | 3.6.3.41 | - | -
HEXSabc: hexanesulfonate transport via ABC system | ATP [cytosol] + H2O [cytosol] + hexanesulfonate [extracellular space] => ADP [cytosol] + H+ [cytosol] + hexanesulfonate [cytosol] + phosphate [cytosol] | several | - | CBDKU1_RS10090 and unknown genes | -